A KEGG organism pathway
Organism: Borrelia puertoricensis (Prokaryotes > Bacteria > Spirochaetota > Borrelia)
Projected from a reference pathway through KEGG orthologs, so not all of it need apply to this organism.

## Reactions
  Acetyl-CoA <=> Acetoacetyl-CoA. 2 Acetyl-CoA <=> CoA + Acetoacetyl-CoA (R00238, EC 2.3.1.9). Catalysed by acetyl-CoA C-acetyltransferase: bpuSUM_000109.
  Acetyl-CoA + Acetoacetyl-CoA => (S)-3-Hydroxy-3-methylglutaryl-CoA. (S)-3-Hydroxy-3-methylglutaryl-CoA + CoA <=> Acetyl-CoA + H2O + Acetoacetyl-CoA (R01978, EC 2.3.3.10). Catalysed by hydroxymethylglutaryl-CoA synthase: bpuSUM_000689.

The pathway described above: Valine, leucine and isoleucine degradation - Borrelia puertoricensis
KEGG pathway bpur00280
Class: Metabolism > Amino acid metabolism
